# One carbon pool by folate - Akkermansia glycaniphila
KEGG pathway agl00670
Organism: Akkermansia glycaniphila (Prokaryotes > Bacteria > Verrucomicrobiota > Akkermansia)
Projected from a reference pathway through KEGG orthologs, so not all of it need apply to this organism.
Class: Metabolism > Metabolism of cofactors and vitamins

## C1-unit interconversion, prokaryotes (module M00140, complete in this genome)
1. Tetrahydrofolate <=> 5,10-Methylenetetrahydrofolate. 5,10-Methylenetetrahydrofolate + Glycine + H2O <=> Tetrahydrofolate + L-Serine (R00945, EC 2.1.2.1). Catalysed by glycine hydroxymethyltransferase: PYTT_0015.
2. 5,10-Methylenetetrahydrofolate <=> 5,10-Methenyltetrahydrofolate. 5,10-Methylenetetrahydrofolate + NADP+ <=> 5,10-Methenyltetrahydrofolate + NADPH (R01220, EC 1.5.1.5). Catalysed by methylenetetrahydrofolate dehydrogenase (NADP+) / methenyltetrahydrofolate cyclohydrolase: PYTT_0792.
3. 5,10-Methenyltetrahydrofolate <=> 10-Formyltetrahydrofolate. 5,10-Methenyltetrahydrofolate + H2O <=> 10-Formyltetrahydrofolate + H+ (R01655, EC 3.5.4.9). Catalysed by methylenetetrahydrofolate dehydrogenase (NADP+) / methenyltetrahydrofolate cyclohydrolase: PYTT_0792.
4. 10-Formyltetrahydrofolate <=> Tetrahydrofolate. Tetrahydrofolate + Formate + ATP <=> ADP + Orthophosphate + 10-Formyltetrahydrofolate (R00943, EC 6.3.4.3). Catalysed by formate--tetrahydrofolate ligase: PYTT_0589.

## Further reactions
* 5-Methyltetrahydrofolate <=> Tetrahydrofolate. 5-Methyltetrahydrofolate + L-Homocysteine <=> Tetrahydrofolate + L-Methionine (R00946, EC 2.1.1.13). Catalysed by 5-methyltetrahydrofolate--homocysteine methyltransferase: PYTT_1922.
* Tetrahydrofolate <=> 5,10-Methylenetetrahydrofolate. [Protein]-S8-aminomethyldihydrolipoyllysine + Tetrahydrofolate <=> Dihydrolipoylprotein + 5,10-Methylenetetrahydrofolate + Ammonia (R04125, EC 2.1.2.10). Catalysed by glycine cleavage system T protein (aminomethyltransferase): PYTT_0103.
* 5,10-Methylenetetrahydrofolate <=> Dihydrofolate. dUMP + 5,10-Methylenetetrahydrofolate <=> Dihydrofolate + dTMP (R02101, EC 2.1.1.45). Catalysed by thymidylate synthase: PYTT_1724.
* Dihydrofolate <=> Tetrahydrofolate. Tetrahydrofolate + NAD+ <=> Dihydrofolate + NADH + H+ (R00936, EC 1.5.1.3). Catalysed by dihydrofolate reductase: PYTT_1723.
* Dihydrofolate <=> Tetrahydrofolate. Tetrahydrofolate + NADP+ <=> Dihydrofolate + NADPH + H+ (R00939, EC 1.5.1.3). Catalysed by dihydrofolate reductase: PYTT_1723.
* 5,10-Methylenetetrahydrofolate => 5-Methyltetrahydrofolate. 5-Methyltetrahydrofolate + NAD+ <=> 5,10-Methylenetetrahydrofolate + NADH + H+ (R07168, EC 1.5.1.54). Catalysed by methylenetetrahydrofolate reductase (NADH): PYTT_2583.
* 5,10-Methenyltetrahydrofolate => Folinic acid. Folinic acid <=> 5,10-Methenyltetrahydrofolate + H2O (R02300, EC 2.1.2.10). Catalysed by glycine cleavage system T protein (aminomethyltransferase): PYTT_0103.
* Folinic acid => 5,10-Methenyltetrahydrofolate. ATP + Folinic acid + H+ <=> ADP + Orthophosphate + 5,10-Methenyltetrahydrofolate (R02301, EC 6.3.3.2). Catalysed by 5-formyltetrahydrofolate cyclo-ligase: PYTT_0190.
* 5,10-Methenyltetrahydrofolate => Tetrahydrofolate. 5'-Phosphoribosylglycinamide + 5,10-Methenyltetrahydrofolate + H2O <=> 5'-Phosphoribosyl-N-formylglycinamide + Tetrahydrofolate (R04326, EC 2.1.2.2). Catalysed by phosphoribosylglycinamide formyltransferase 1: PYTT_0800.
* 10-Formyltetrahydrofolate => Tetrahydrofolate. L-Methionyl-tRNA + 10-Formyltetrahydrofolate <=> Tetrahydrofolate + N-Formylmethionyl-tRNA (R03940, EC 2.1.2.9). Catalysed by methionyl-tRNA formyltransferase: PYTT_1675.
* 10-Formyltetrahydrofolate <=> Tetrahydrofolate. 10-Formyltetrahydrofolate + 5'-Phosphoribosylglycinamide <=> Tetrahydrofolate + 5'-Phosphoribosyl-N-formylglycinamide (R04325, EC 2.1.2.2). Catalysed by phosphoribosylglycinamide formyltransferase 1: PYTT_0800.
* 10-Formyltetrahydrofolate <=> Tetrahydrofolate. 10-Formyltetrahydrofolate + 1-(5'-Phosphoribosyl)-5-amino-4-imidazolecarboxamide <=> Tetrahydrofolate + 1-(5'-Phosphoribosyl)-5-formamido-4-imidazolecarboxamide (R04560, EC 2.1.2.3). Catalysed by phosphoribosylaminoimidazolecarboxamide formyltransferase / IMP cyclohydrolase: PYTT_0337.
* Folate => Tetrahydrofolate. Tetrahydrofolate + 2 NAD+ <=> Folate + 2 NADH + 2 H+ (R00937, EC 1.5.1.3). Catalysed by dihydrofolate reductase: PYTT_1723.
* Folate => Tetrahydrofolate. Tetrahydrofolate + 2 NADP+ <=> Folate + 2 NADPH + 2 H+ (R00940, EC 1.5.1.3). Catalysed by dihydrofolate reductase: PYTT_1723.
* Folate <=> Dihydrofolate. Dihydrofolate + NAD+ <=> Folate + NADH + H+ (R02235, EC 1.5.1.3). Catalysed by dihydrofolate reductase: PYTT_1723.
* Folate <=> Dihydrofolate. Dihydrofolate + NADP+ <=> Folate + NADPH + H+ (R02236, EC 1.5.1.3). Catalysed by dihydrofolate reductase: PYTT_1723.

## Modules complete in this genome
* C1-unit interconversion, prokaryotes (M00140)
* Glycine cleavage system (M00621)
